Organism: Setaria viridis
Source: PlantRegMap
Method: promoter motif matches that lie in conserved elements or pass the FunTFBS conservation filter

Targets with a functional binding site (FunTFBS) (12):
Sevir.7G339300, Sevir.7G208300, Sevir.2G249000, Sevir.4G101400, Sevir.1G027600, Sevir.4G093500, Sevir.9G434700, Sevir.5G231300, Sevir.2G442400, Sevir.2G245100, Sevir.9G074400, Sevir.4G093400

Targets with a motif in a conserved element (41):
Sevir.6G158700, Sevir.5G399900, Sevir.1G145800, Sevir.7G298400, Sevir.6G071800, Sevir.7G251400, Sevir.4G257000, Sevir.3G282300, Sevir.4G156700, Sevir.3G231100, Sevir.7G154500, Sevir.5G035500, Sevir.6G043100, Sevir.3G002600, Sevir.2G333400, Sevir.5G229800, Sevir.8G093800, Sevir.1G203300, Sevir.2G248400, Sevir.6G045200, Sevir.8G137600, Sevir.4G169700, Sevir.9G499600, Sevir.1G324200, Sevir.9G270000,
Sevir.9G423900, Sevir.2G260300, Sevir.3G276200, Sevir.9G360800, Sevir.6G242700, Sevir.5G322300, Sevir.3G276100, Sevir.3G044600, Sevir.5G313100, Sevir.2G428400, Sevir.9G567400, Sevir.9G554200, Sevir.5G471800, Sevir.3G231400, Sevir.5G399800, Sevir.2G184800

Regulon: Sevir.1G275700 targets
